Insect hormone biosynthesis in Drosophila virilis
Subsystem of Path2Models BMID000000140759, a genome-scale metabolic model of Drosophila virilis. It holds 16 reactions and 12 genes.
The model assigns no subsystems; reactions are grouped by the KEGG pathway of their KEGG reaction, so a group may be only a fragment of its pathway. Arrows are two-way because the pipeline did not curate directions.

1. R08151 (MNXR17889_i), EC 2.1.1.-
   S-adenosyl-L-homocysteine + juvenile hormone III <=> S-adenosyl-L-methionine + juvenile hormone III acid  (intracellular)
   Genes: jhamt

2. R08152 (MNXR45834_i)
   H2O + juvenile hormone III acid <=> (10S)-Juvenile hormone III acid diol  (intracellular)
   Genes: Jheh3 or Jheh2 or Jheh1

3. R08150 (MNXR45833_i), EC 3.1.1.59
   H2O + (10S)-Juvenile hormone III diol <=> H(+) + methanol + (10S)-Juvenile hormone III acid diol  (intracellular)
   Genes: Dvir_GJ22289

4. juvenile hormone III acylhydrolase (MNXR17887_i), EC 3.1.1.59
   H2O + juvenile hormone III <=> H(+) + methanol + juvenile hormone III acid  (intracellular)
   Genes: Dvir_GJ22289

5. R08153 (MNXR17891_i)
   H2O + juvenile hormone III <=> (10S)-Juvenile hormone III diol  (intracellular)
   Genes: Jheh3 or Jheh2 or Jheh1

6. R08133 (MNXR17871_i)
   2,22,25-trideoxyecdysone <=> 3beta,5beta-Ketotriol  (intracellular)
   Genes: phtm

7. R08134 (MNXR17872_i)
   2-deoxyecdysone <=> 3beta,5beta-Ketotriol  (intracellular)
   Genes: dib

8. R08139 (MNXR17877_i)
   3-dehydroecdysone <=> 3-Dehydro-2-deoxyecdysone  (intracellular)
   Genes: sad

9. R08138 (MNXR17876_i)
   3-Dehydro-2-deoxyecdysone <=> 2,22-Dideoxy-3-dehydroecdysone  (intracellular)
   Genes: dib

10. R08136 (MNXR17874_i)
   2,22-Dideoxy-3-dehydroecdysone <=> 14alpha-Hydroxy-5beta-cholest-7-ene-3,6-dione  (intracellular)
   Genes: phtm

11. R08132 (MNXR17870_i)
   cholesta-5,7-dien-3beta-ol <=> 14alpha-Hydroxy-5beta-cholest-7-ene-3,6-dione  (intracellular)
   Genes: LOC6630911

12. ecdysone:oxygen 3-oxidoreductase (MNXR7192_i), EC 1.1.3.16
   hydrogen peroxide + 3-dehydroecdysone <=> ecdysone + dioxygen  (intracellular)
   Genes: Eo

13. R08135 (MNXR17873_i)
   ecdysone <=> 2-deoxyecdysone  (intracellular)
   Genes: sad

14. Ecdysone, hydrogen-donor:oxygen oxidoreductase (20-hydroxylating) (MNXR59361_i), EC 1.14.99.22
   H2O + 20-hydroxyecdysone + an oxidized electron acceptor <=> ecdysone + AH2 + dioxygen  (intracellular)
   Genes: shd

15. R08143 (MNXR17881_i), EC 1.14.-.-
   20-hydroxyecdysone <=> 20,26-dihydroxyecdysone  (intracellular)
   Genes: Cyp18a1

16. R08147 (MNXR60672_i)
   (2-trans-6-trans)-farnesoate <=> (2E,6E)-farnesyl methyl ester  (intracellular)
   Genes: jhamt

Genes: Jheh3, Jheh2, Jheh1, jhamt, Dvir_GJ22289, phtm, dib, sad, Eo, shd, Cyp18a1, LOC6630911